Organism: Salvia bowleyana
Source: MapMan bin assignment (PLAZA 5.0)

Genes assigned to this bin (6):
SalBow2G2360, SalBow6G4946, SalBow7G3567, SalBow7G3734, SalBow7G3767, SalBow8G3234

MapMan bin: Phytohormone action > ethylene > biosynthesis > 1-aminocyclopropane-1-carboxylate (ACC) oxidase
Identifier: 11.5.1.2
Parent bin: Phytohormone action > ethylene > biosynthesis
